A KEGG organism pathway
Organism: Chromohalobacter canadensis (Prokaryotes > Bacteria > other Gammaproteobacteria > Chromohalobacter)
The steps and any description are KEGG's general ones. This genome's genes are matched to them by orthology.
Only part of this genome's gene assignments is listed here.

Reaction sequence 1
Step 1: Pyruvate => (S)-2-Acetolactate. (S)-2-Acetolactate + CO2 <=> 2 Pyruvate (R00226, EC 2.2.1.6). Catalysed by acetolactate synthase I/II/III large subunit: SR908_05190, SR908_09970, SR908_10235; acetolactate synthase I/III small subunit: ilvN (SR908_09975).
Step 2: (S)-2-Acetolactate <=> 3-Hydroxy-3-methyl-2-oxobutanoic acid (R05071, EC 1.1.1.86). Catalysed by ketol-acid reductoisomerase: ilvC (SR908_09985).
Step 3: 3-Hydroxy-3-methyl-2-oxobutanoic acid <=> (R)-2,3-Dihydroxy-3-methylbutanoate. (R)-2,3-Dihydroxy-3-methylbutanoate + NADP+ <=> 3-Hydroxy-3-methyl-2-oxobutanoic acid + NADPH + H+ (R04440, EC 1.1.1.86). Catalysed by ketol-acid reductoisomerase: ilvC.
- Alternative to steps 2-3: (S)-2-Acetolactate => (R)-2,3-Dihydroxy-3-methylbutanoate. (R)-2,3-Dihydroxy-3-methylbutanoate + NADP+ <=> (S)-2-Acetolactate + NADPH + H+ (R04439, EC 1.1.1.86). Catalysed by ketol-acid reductoisomerase: ilvC.
Step 4: (R)-2,3-Dihydroxy-3-methylbutanoate => 3-Methyl-2-oxobutanoic acid. (R)-2,3-Dihydroxy-3-methylbutanoate <=> 3-Methyl-2-oxobutanoic acid + H2O (R04441, EC 4.2.1.9). Catalysed by dihydroxy-acid dehydratase: ilvD (SR908_03960).
Step 5: 3-Methyl-2-oxobutanoic acid => L-Valine. L-Valine + 2-Oxoglutarate <=> 3-Methyl-2-oxobutanoic acid + L-Glutamate (R01214, EC 2.6.1.42). Catalysed by branched-chain amino acid aminotransferase: SR908_05595.
Step 6: New starting compound: 2-Oxobutanoate => (S)-2-Aceto-2-hydroxybutanoate. Pyruvate + 2-Oxobutanoate <=> (S)-2-Aceto-2-hydroxybutanoate + CO2 (R08648, EC 2.2.1.6). Catalysed by acetolactate synthase I/II/III large subunit: SR908_05190, SR908_09970, SR908_10235; acetolactate synthase I/III small subunit: ilvN.
Step 7: (S)-2-Aceto-2-hydroxybutanoate <=> (R)-3-Hydroxy-3-methyl-2-oxopentanoate (R05069, EC 1.1.1.86). Catalysed by ketol-acid reductoisomerase: ilvC.
Step 8: (R)-3-Hydroxy-3-methyl-2-oxopentanoate <=> (R)-2,3-Dihydroxy-3-methylpentanoate. (R)-2,3-Dihydroxy-3-methylpentanoate + NADP+ <=> (R)-3-Hydroxy-3-methyl-2-oxopentanoate + NADPH + H+ (R05068, EC 1.1.1.86). Catalysed by ketol-acid reductoisomerase: ilvC.
Step 9: (R)-2,3-Dihydroxy-3-methylpentanoate => (S)-3-Methyl-2-oxopentanoic acid. (R)-2,3-Dihydroxy-3-methylpentanoate <=> (S)-3-Methyl-2-oxopentanoic acid + H2O (R05070, EC 4.2.1.9). Catalysed by dihydroxy-acid dehydratase: ilvD.
Step 10: (S)-3-Methyl-2-oxopentanoic acid => L-Isoleucine. L-Isoleucine + 2-Oxoglutarate <=> (S)-3-Methyl-2-oxopentanoic acid + L-Glutamate (R02199, EC 2.6.1.42). Catalysed by branched-chain amino acid aminotransferase: SR908_05595.

Reaction sequence 2
Step 1: 3-Methyl-2-oxobutanoic acid + Acetyl-CoA => alpha-Isopropylmalate. alpha-Isopropylmalate + CoA <=> Acetyl-CoA + 3-Methyl-2-oxobutanoic acid + H2O (R01213, EC 2.3.3.13). Catalysed by 2-isopropylmalate synthase: SR908_03260, leuA (SR908_03360).
Step 2: alpha-Isopropylmalate <=> (2R,3S)-3-Isopropylmalate. alpha-Isopropylmalate <=> 2-Isopropylmaleate + H2O (R03968, EC 4.2.1.33). Catalysed by 3-isopropylmalate/(R)-2-methylmalate dehydratase large subunit: leuC (SR908_03020); 3-isopropylmalate/(R)-2-methylmalate dehydratase small subunit: leuD (SR908_03015). Then: (2R,3S)-3-Isopropylmalate <=> 2-Isopropylmaleate + H2O (R04001, EC 4.2.1.33). Catalysed by 3-isopropylmalate/(R)-2-methylmalate dehydratase large subunit: leuC; 3-isopropylmalate/(R)-2-methylmalate dehydratase small subunit: leuD.
Step 3: (2R,3S)-3-Isopropylmalate => 4-Methyl-2-oxopentanoate. (2R,3S)-3-Isopropylmalate + NAD+ <=> (2S)-2-Isopropyl-3-oxosuccinate + NADH + H+ (R04426, EC 1.1.1.85). Catalysed by 3-isopropylmalate dehydrogenase: leuB (SR908_03010). Then: 4-Methyl-2-oxopentanoate + CO2 <=> (2S)-2-Isopropyl-3-oxosuccinate (R01652). Non-enzymatic.

Reaction sequence 3 (genes listed for only part of it)
Step 1: Pyruvate => (R)-2-Methylmalate. Reaction R07399.
Step 2: (R)-2-Methylmalate => 2-Methylmaleate. (R)-2-Methylmalate <=> 2-Methylmaleate + H2O (R03896, EC 4.2.1.35). Catalysed by 3-isopropylmalate/(R)-2-methylmalate dehydratase large subunit: leuC; 3-isopropylmalate/(R)-2-methylmalate dehydratase small subunit: leuD.
Step 3: 2-Methylmaleate => D-erythro-3-Methylmalate. 2-Methylmaleate + H2O <=> D-erythro-3-Methylmalate (R03898, EC 4.2.1.35). Catalysed by 3-isopropylmalate/(R)-2-methylmalate dehydratase large subunit: leuC; 3-isopropylmalate/(R)-2-methylmalate dehydratase small subunit: leuD.
Step 4: D-erythro-3-Methylmalate => 2-Oxobutanoate. 2-Oxobutanoate + CO2 + NADH + H+ <=> D-erythro-3-Methylmalate + NAD+ (R00994, EC 1.1.1.85). Catalysed by 3-isopropylmalate dehydrogenase: leuB.

Further reactions
- L-Threonine => 2-Oxobutanoate. L-Threonine <=> 2-Oxobutanoate + Ammonia (R00996, EC 4.3.1.19). Catalysed by threonine dehydratase: eutB (SR908_04540), SR908_06700, ilvA (SR908_08600).
- 3-Methyl-2-oxobutanoic acid <=> L-Valine. L-Valine + Pyruvate <=> 3-Methyl-2-oxobutanoic acid + L-Alanine (R01215, EC 2.6.1.66). Catalysed by alanine-synthesizing transaminase: SR908_14400.
- L-Leucine <=> 4-Methyl-2-oxopentanoate. L-Leucine + 2-Oxoglutarate <=> 4-Methyl-2-oxopentanoate + L-Glutamate (R01090, EC 2.6.1.42). Catalysed by branched-chain amino acid aminotransferase: SR908_05595.

Name of this pathway: Valine, leucine and isoleucine biosynthesis - Chromohalobacter canadensis
KEGG pathway ccag00290
Class: Metabolism > Amino acid metabolism

Modules complete in this genome
- Valine/isoleucine biosynthesis, pyruvate => valine / 2-oxobutanoate => isoleucine (M00019)
- Isoleucine biosynthesis, threonine => 2-oxobutanoate => isoleucine (M00570)
- Leucine biosynthesis, 2-oxoisovalerate => 2-oxoisocaproate (M00432)
